Organism: Lentilactobacillus otakiensis DSM 19908 = JCM 15040. Proteins placed by automatic annotation (unreviewed entries).

Sub-pathway: menaquinol from 1,4-dihydroxy-2-naphthoate
Step 2 of 2: demethylmenaquinone methyltransferase (EC 2.1.1.163). Genes: menG (LOT_0681, S4NQ55)
  a 2-demethylmenaquinol + S-adenosyl-L-methionine = a menaquinol + S-adenosyl-L-homocysteine + H(+) [RHEA:42640]

Not placed at a step:
Member: o-succinylbenzoate--CoA ligase (EC 6.2.1.26). Genes: menE (LOT_0701, S4NQ69)
  2-succinylbenzoate + ATP + CoA = 2-succinylbenzoyl-CoA + AMP + diphosphate [RHEA:17009]
Member: 1,4-dihydroxy-2-naphthoyl-CoA synthase (EC 4.1.3.36). Genes: menB (LOT_0700, S4NG16)
  2-succinylbenzoyl-CoA + H(+) = 1,4-dihydroxy-2-naphthoyl-CoA + H2O [RHEA:26562]

Pathway: menaquinone biosynthesis (quinol/quinone metabolism) in Lentilactobacillus otakiensis DSM 19908 = JCM 15040.
